Organism: Hordeum vulgare
Source: MapMan bin assignment (PLAZA 5.0)

Genes assigned to this bin (1):
- Horvu_MOREX_2H01G459700

MapMan bin: Protein translocation > chloroplast > inner envelope TIC translocation system > co-chaperone (Tic40)
Identifier: 23.1.3.3
Parent bin: Protein translocation > chloroplast > inner envelope TIC translocation system
